One subsystem of Haecon_GEMv0.1 (haecon-GEM), a genome-scale metabolic model of Haemonchus contortus: 9 reactions and 4 genes.

1. MAR02259, EC 2.3.1.199
   H+ + heptadecanoyl-CoA + malonyl-CoA → 3-oxononadecanoyl-CoA + CO2 + CoA  (cytosol)
   Genes: V3C99_007688
   Evidence: PMID 10479480

2. MAR02261, EC 4.2.1.134
   3-hydroxynonadecanoyl-CoA → (2E)-nonadecenoyl-CoA + H2O  (cytosol)
   Genes: V3C99_000500 or V3C99_017723
   Evidence: PMID 10479480

3. MAR02262, EC 1.3.1.93
   (2E)-nonadecenoyl-CoA + H+ + NADPH → NADP+ + nonadecanoyl-CoA  (cytosol)
   Genes: V3C99_012046
   Evidence: PMID 10479480

4. MAR02263, EC 2.3.1.199
   H+ + malonyl-CoA + nonadecanoyl-CoA → 3-oxoheneicosanoyl-CoA + CO2 + CoA  (cytosol)
   Genes: V3C99_007688
   Evidence: PMID 10479480

5. MAR02265, EC 4.2.1.134
   3-hydroxyheneicosanoyl-CoA → (2E)-heneicosenoyl-CoA + H2O  (cytosol)
   Genes: V3C99_000500 or V3C99_017723
   Evidence: PMID 10479480

6. MAR02266, EC 1.3.1.93
   (2E)-heneicosenoyl-CoA + H+ + NADPH → heneicosanoyl-CoA + NADP+  (cytosol)
   Genes: V3C99_012046
   Evidence: PMID 10479480

7. MAR02267, EC 2.3.1.199
   H+ + heneicosanoyl-CoA + malonyl-CoA → 3-oxotricosanoyl-CoA + CO2 + CoA  (cytosol)
   Genes: V3C99_007688
   Evidence: PMID 10479480

8. MAR02269, EC 4.2.1.134
   3-hydroxytricosanoyl-CoA → (2E)-tricosenoyl-CoA + H2O  (cytosol)
   Genes: V3C99_000500 or V3C99_017723
   Evidence: PMID 10479480

9. MAR02270, EC 1.3.1.93
   (2E)-tricosenoyl-CoA + H+ + NADPH → NADP+ + tricosanoyl-CoA  (cytosol)
   Genes: V3C99_012046
   Evidence: PMID 10479480

Subsystem: Fatty acid elongation (odd-chain)